MapMan bin: Protein biosynthesis > organelle machinery > mitochondrial ribosome biogenesis > large ribosomal subunit proteome > component mL40
Species: Spirodela polyrhiza
Database: MapMan bin assignment (MapMan store resource 545)
Identifier: 17.6.1.2.31
Parent bin: Protein biosynthesis > organelle machinery > mitochondrial ribosome biogenesis > large ribosomal subunit proteome

Genes assigned to this bin (1):
- spipo6g0062600
